Protein translocation > nucleus > nucleocytoplasmic transport > Ran-activating protein (Ran-GAP)
Selaginella moellendorffii, MapMan bin assignment (PLAZA 5.0)

Identifier: 23.5.1.4
Parent bin: Protein translocation > nucleus > nucleocytoplasmic transport

Genes assigned to this bin (2):
- SMO141G0239
- SMO196G0128
